L-serine biosynthesis in Pontimonas salivibrio

Class: Amino-acid biosynthesis. Proteins placed by automatic annotation (unreviewed entries).

Sub-pathway: L-serine from 3-phospho-D-glycerate
Step 1 of 3: phosphoglycerate dehydrogenase (EC 1.1.1.95); 2-oxoglutarate reductase (EC 1.1.1.399). Genes: C3B54_111569 (A0A2L2BS55)
  (2R)-3-phosphoglycerate + NAD(+) = 3-phosphooxypyruvate + NADH + H(+) [RHEA:12641]
  (R)-2-hydroxyglutarate + NAD(+) = 2-oxoglutarate + NADH + H(+) [RHEA:49612]
Step 2 of 3: phosphoserine transaminase (EC 2.6.1.52). Genes: C3B54_11439 (A0A2L2BP55)
  O-phospho-L-serine + 2-oxoglutarate = 3-phosphooxypyruvate + L-glutamate [RHEA:14329]
  4-(phosphooxy)-L-threonine + 2-oxoglutarate = (R)-3-hydroxy-2-oxo-4-phosphooxybutanoate + L-glutamate [RHEA:16573]
Step 3 of 3: phosphoserine phosphatase (EC 3.1.3.3). Genes: C3B54_111038 (A0A2L2BQQ5)
  O-phospho-D-serine + H2O = D-serine + phosphate [RHEA:24873]
  O-phospho-L-serine + H2O = L-serine + phosphate [RHEA:21208]
